RNA degradation - Selenomonas sp. oral taxon 920
KEGG pathway selt03018
Organism: Selenomonas sp. oral taxon 920 (Prokaryotes > Bacteria > other Bacillota > Selenomonas)
Derived from the reference map by orthology, which does not show that the pathway is active here.
Class: Genetic Information Processing > Folding, sorting and degradation

## Genes
  BCS37_02555: phosphopyruvate hydratase [K01689; EC 4.2.1.11]
  BCS37_05290: polyribonucleotide nucleotidyltransferase [K00962; EC 2.7.7.8]
  BCS37_02480: ribonuclease R [K12573; EC 3.1.13.1]
  BCS37_03655: ATP-dependent RNA helicase [K05592; EC 5.6.2.7]
  BCS37_08470: ribonuclease Y [K18682; EC 3.1.-.-]
  BCS37_05085: ribonuclease J [K12574; EC 3.1.-.-]
  BCS37_10160: 6-phosphofructokinase [K00850; EC 2.7.1.11]
  BCS37_11065: 6-phosphofructokinase [K00850; EC 2.7.1.11]
  BCS37_03750: molecular chaperone DnaK [K04043]
  BCS37_08320: chaperonin GroL [K04077; EC 5.6.1.7]
  BCS37_08120: RNA chaperone Hfq [K03666]
